4 hydroxyphenylacetate catabolism in Carboxydothermus pertinax Ug1
Subsystem of EMBL GEMs Carboxydothermus pertinax Ug1, a genome-scale metabolic model of Carboxydothermus pertinax Ug1. It holds 4 reactions and 3 genes.
The model file names no subsystems; reactions are grouped by the subsystem or pathway that their identifiers have in BiGG, VMH, KEGG or MetaCyc, so a group may be only a fragment of its pathway.

1. 4 hydroxyphenylacetate 3 monooxygenase nadh (HPA3MO), EC 1.14.14.9
   H+ + NADH + O2 + 4-Hydroxyphenylacetate => H2O + NAD+ + 3-4-Dihydroxyphenylacetate  (cytosol)

2. 3 4 dihydroxyphenylacetate 2 3 dioxygenase (DHPDO), EC 1.13.11.15
   O2 + 3-4-Dihydroxyphenylacetate => H+ + 2-Hydroxy-5-carboxymethylmuconate-Semialdehyde  (cytosol)
   Genes: WP_075860259.1

3. 4 carboxy 2 hydroxymuconate 6 semialdehyde dehydrogenase (CMCMSAD), EC 1.2.1.60
   H2O + NAD+ + 2-Hydroxy-5-carboxymethylmuconate-Semialdehyde => 2 H+ + NADH + 5-Carboxymethyl-2-hydroxymuconate  (cytosol)
   Genes: WP_075859313.1

4. 5 carboxy 2 oxohept 3 enedioate decarboxylation (OPTCCL)
   H+ + 5-Carboxy-2-oxohept-3-enedioate => CO2 + 2-Hydroxyhepta-2-4-dienedioate  (cytosol)
   Genes: WP_077177302.1